L-histidine biosynthesis in Penicillium freii
Subsystem of Pfreii (Penicillium-GEMs), a genome-scale metabolic model of Penicillium freii. It holds 9 reactions and 7 genes.
The model file names no subsystems; reactions are grouped by the subsystem or pathway that their identifiers have in BiGG, VMH, KEGG or MetaCyc, so a group may be only a fragment of its pathway.

reaction | equation | compartment | EC | gene rule | PMID
no name ENZRXN-13381 | histidinol + NAD+ <-> NADH + H+ (PROTON_CCO-CYTOSOL) + histidinal | several | - | KUM65411.1 | -
no name HISTALDEHYD-ENZRXN | H2O + NAD+ + histidinal -> L-histidine (HIS_CCO-CYTOSOL) + 2 H+ (PROTON_CCO-CYTOSOL) + NADH | several | - | KUM65411.1 | -
no name ENZRXN-13371 | ATP (ATP_CCO-CYTOSOL) + 5-phospho-alpha-D-ribose 1-diphosphate + H+ (PROTON_CCO-CYTOSOL) -> diphosphate + 1-(5-phospho-beta-D-ribosyl)-ATP | several | - | KUM55860.1 | -
no name ENZRXN-13373 | 1-(5-phospho-beta-D-ribosyl)-ATP + H2O -> diphosphate + 2 H+ (PROTON_CCO-CYTOSOL) + 1-(5-phospho-beta-D-ribosyl)-AMP | several | - | KUM65411.1 | -
no name ENZRXN-13374 | H2O + 1-(5-phospho-beta-D-ribosyl)-AMP -> 1-(5-phospho-beta-D-ribosyl)-5-[(5-phosphoribosylamino)methylideneamino]imidazole-4-carboxamide | several | - | KUM65411.1 | -
no name ENZRXN-2787 | 1-(5-phospho-beta-D-ribosyl)-5-[(5-phosphoribosylamino)methylideneamino]imidazole-4-carboxamide -> phosphoribulosylformimino-AICAR-phosphate | several | - | KUM62048.1 | -
Imidazole glycerol phosphate synthase cyclase subunit (EC 4.1.3.-) | phosphoribulosylformimino-AICAR-phosphate + L-glutamine (GLN_CCO-CYTOSOL) -> H+ (PROTON_CCO-CYTOSOL) + L-glutamate (GLT_CCO-CYTOSOL) + D-erythro-imidazole-glycerol-phosphate + 5-amino-1-(5-phospho-D-ribosyl)imidazole-4-carboxamide | several | - | KUM59330.1 or KUM59329.1 | -
no name IMIDPHOSDEHYD-ENZRXN | D-erythro-imidazole-glycerol-phosphate -> H2O + imidazole acetol-phosphate | several | - | KUM56929.1 | -
no name ENZRXN-13402 | imidazole acetol-phosphate + L-glutamate (GLT_CCO-CYTOSOL) -> L-histidinol-phosphate + 2-oxoglutarate | several | - | KUM65277.1 | -